Organism: Ostreococcus lucimarinus
Source: MapMan bin assignment (Mercator4 X4, Ensembl Plants 39)

Genes assigned to this bin (1):
- OSTLU_10601 (predicted protein)

MapMan bin: Protein translocation > endoplasmic reticulum > co-translational insertion system > SRP (signal recognition particle) complex > SRP19 component
Identifier: 23.3.1.1.1
Parent bin: Protein translocation > endoplasmic reticulum > co-translational insertion system > SRP (signal recognition particle) complex
